Organism: Beta vulgaris
Source: MapMan bin assignment (PLAZA 5.0)

Genes assigned to this bin (1):
- EL10Ac3g06274

MapMan bin: Redox homeostasis > thiol-based redox regulation > peroxiredoxin activities > 1-Cys peroxiredoxin (1-CysPrx)
Identifier: 10.4.2.3
Parent bin: Redox homeostasis > thiol-based redox regulation > peroxiredoxin activities
